Thiamine diphosphate biosynthesis in Tenacibaculum skagerrakense

Class: Cofactor biosynthesis. Proteins placed by automatic annotation (unreviewed entries).

Sub-pathway: thiamine phosphate from 4-amino-2-methyl-5-diphosphomethylpyrimidine and 4-methyl-5-(2-phosphoethyl)-thiazole
Step 1 of 1: thiamine phosphate synthase (EC 2.5.1.3). Genes: thiE (EV195_10277, A0A4R2NYD3)
  2-(2-carboxy-4-methylthiazol-5-yl)ethyl phosphate + 4-amino-2-methyl-5-(diphosphooxymethyl)pyrimidine + 2 H(+) = thiamine phosphate + CO2 + diphosphate [RHEA:47848]
  4-methyl-5-(2-phosphooxyethyl)-thiazole + 4-amino-2-methyl-5-(diphosphooxymethyl)pyrimidine + H(+) = thiamine phosphate + diphosphate [RHEA:22328]
  2-[(2R,5Z)-2-carboxy-4-methylthiazol-5(2H)-ylidene]ethyl phosphate + 4-amino-2-methyl-5-(diphosphooxymethyl)pyrimidine + 2 H(+) = thiamine phosphate + CO2 + diphosphate [RHEA:47844]

Sub-pathway: thiamine diphosphate from thiamine phosphate
Step 1 of 1: thiamine-phosphate kinase (EC 2.7.4.16). Genes: thiL (EV195_107239, A0A4R2NQV0)
  thiamine phosphate + ATP = thiamine diphosphate + ADP [RHEA:15913]

Not placed at a step:
Member: phosphomethylpyrimidine synthase (EC 4.1.99.17). Genes: thiC (EV195_10274, A0A4R2NZA9)
  5-amino-1-(5-phospho-beta-D-ribosyl)imidazole + S-adenosyl-L-methionine = 4-amino-2-methyl-5-(phosphooxymethyl)pyrimidine + CO + 5'-deoxyadenosine + formate + L-methionine + 3 H(+) [RHEA:24840]
Member: thiazole synthase (EC 2.8.1.10). Genes: thiG (EV195_10278, A0A4R2NX17)
  [ThiS sulfur-carrier protein]-C-terminal-Gly-aminoethanethioate + 2-iminoacetate + 1-deoxy-D-xylulose 5-phosphate = [ThiS sulfur-carrier protein]-C-terminal Gly-Gly + 2-[(2R,5Z)-2-carboxy-4-methylthiazol-5(2H)-ylidene]ethyl phosphate + 2 H2O + H(+) [RHEA:26297]
